Alpha-ribazole biosynthesis in Mycobacterium terramassiliense

Class: Nucleoside biosynthesis. Proteins placed by automatic annotation (unreviewed entries).

Sub-pathway: alpha-ribazole from 5,6-dimethylbenzimidazole
Step 1 of 2: nicotinate-nucleotide--dimethylbenzimidazole phosphoribosyltransferase (EC 2.4.2.21). Genes: cobT (MTAB308_5611, A0A2U3NKX4)
  5,6-dimethylbenzimidazole + nicotinate beta-D-ribonucleotide = alpha-ribazole 5'-phosphate + nicotinate + H(+) [RHEA:11196]
